Pathway: Ascorbate and aldarate metabolism - Cronobacter dublinensis
KEGG pathway cdm00053
Organism: Cronobacter dublinensis (Prokaryotes > Bacteria > Enterobacteria > Cronobacter)
The steps and any description are KEGG's general ones. This genome's genes are matched to them by orthology.
Class: Metabolism > Carbohydrate metabolism

UDP-GlcA/GalA biosynthesis, UDP-Glc => UDP-GlcA => UDP-GalA (module M00999, complete in this genome)
1) UDP-glucose => UDP-glucuronate. UDP-glucose + H2O + 2 NAD+ <=> UDP-glucuronate + 2 NADH + 2 H+ (R00286, EC 1.1.1.22). Catalysed by UDPglucose 6-dehydrogenase: AFK67_11065.
2) UDP-glucuronate <=> UDP-D-galacturonate (R01385, EC 5.1.3.6). Catalysed by UDP-glucuronate 4-epimerase: AFK67_11060.

Further reactions
  L-Ribulose 5-phosphate <=> D-Xylulose 5-phosphate (R05850, EC 5.1.3.4). Catalysed by L-ribulose-5-phosphate 4-epimerase: araD (AFK67_03505).

Modules complete in this genome
  UDP-GlcA/GalA biosynthesis, UDP-Glc => UDP-GlcA => UDP-GalA (M00999)
